Organism: Cyanidioschyzon merolae
Source: MapMan bin assignment (Mercator4 X4, Ensembl Plants 39)

Genes assigned to this bin (1):
- CYME_CMK294C (26S proteasome ATP-dependent regulatory subunit)

MapMan bin: Protein degradation > 26S proteasome > regulatory particle > ATPase subunits > RPT4 regulatory component
Identifier: 19.2.2.1.4
Parent bin: Protein degradation > 26S proteasome > regulatory particle > ATPase subunits
